Cell cycle - yeast - Fusarium musae
KEGG pathway fmu04111
Organism: Fusarium musae (Eukaryotes > Fungi > Ascomycetes > Sordariomycetes)
Derived from the reference map by orthology, which does not show that the pathway is active here.
Class: Cellular Processes > Cell growth and death

[Interactions and regulation (reference wiring, genes placed by orthology)]
J7337_000756 [TTK] activates J7337_009381 [MAD1] by phosphorylation.
J7337_009381 [MAD1] dissociates from the complex of J7337_005147 [MAD2] + J7337_001433 [CDC20].
The complex of J7337_005147 [MAD2] + J7337_001433 [CDC20] activates the complex of J7337_005147 [MAD2] + J7337_001433 [CDC20] + J7337_004598 [BUB3].
The complex of J7337_005147 [MAD2] + J7337_001433 [CDC20] + J7337_004598 [BUB3] inhibits the complex of J7337_006743 [APC1] group (J7337_006743 [APC1], J7337_000838 [APC2], J7337_009654 [APC3], J7337_009710 [APC4], J7337_008829 [APC5], J7337_006760 [APC6], J7337_002548 [APC8], J7337_009887 [APC10]) + J7337_001433 [CDC20].
The complex of J7337_006743 [APC1] group + J7337_001433 [CDC20] inhibits J7337_010648 [CDH1] by ubiquitination.
J7337_001625 [HRAD1] binds J7337_000913 [HRAD17].
The complex of SCON3/RBX1/J7337_004175 [CUL1] + J7337_007262 [CDC4]/J7337_009694 [CDC4] inhibits J7337_000856 [CDC6] by ubiquitination.
J7337_000856 [CDC6] binds J7337_000560 [ORC1] group (J7337_000560 [ORC1], J7337_006791 [ORC2], J7337_000681 [ORC3], J7337_004587 [ORC4], J7337_000417 [ORC6]).
J7337_000560 [ORC1] group binds MCM5 group (MCM5, MCM2, J7337_002883 [MCM7], J7337_001035 [MCM4], J7337_010663 [MCM3], J7337_005311 [MCM6]).
The complex of J7337_000548 [BUB1] + J7337_004598 [BUB3] activates J7337_001433 [CDC20] by phosphorylation.
J7337_004598 [BUB3] activates the complex of J7337_005147 [MAD2] + J7337_001433 [CDC20] + J7337_004598 [BUB3].
J7337_002900 [CHEK2] inhibits J7337_003112 [RFX1_2_3], J7337_006994 [SSN6] and RCO1.
CDC2_1/CDC2_2 acts indirectly on the complex of PHO85 + J7337_008482 [PCL1].
CDC2_1/CDC2_2 activates J7337_000856 [CDC6] by phosphorylation.
J7337_000952 [MIH1] activates CDC2_1/CDC2_2 by dephosphorylation.
SUC1 binds CDC2_1/CDC2_2.
J7337_009642 [ESP1] inhibits the complex of J7337_002522 [SMC3] + J7337_010646 [SMC1] + J7337_001030 [SCC1] + J7337_002920 [STAG1_2].
J7337_000820 [BUB2] inhibits SPG1.
NUC2 inhibits PHO85.
NUC2 is linked to Orthophosphate (relation type not given).
J7337_004151 [CDC45] binds MCM5 group.
The complex of J7337_003805 [DBF4] + J7337_010800 [CDC7] activates MCM5 group by phosphorylation.
The complex of SCON3/RBX1/J7337_004175 [CUL1] + SCON2 inhibits J7337_005894 [SWE1] by ubiquitination.
J7337_005894 [SWE1] inhibits the complex of CDC2_1/CDC2_2 + J7337_000602 [CLB2] by phosphorylation.
The complex of CDC2_1/CDC2_2 + J7337_000602 [CLB2] inhibits J7337_007020 [SWI5] by phosphorylation.
J7337_007020 [SWI5] induces expression of PHO85.
J7337_009823 [PRMT5] inhibits J7337_005894 [SWE1] by phosphorylation.
The complex of J7337_006743 [APC1] group + J7337_010648 [CDH1] inhibits J7337_000602 [CLB2] by ubiquitination.
The complex of J7337_008382 [DBF2] + MOB11 activates J7337_000998 [CDC14] by phosphorylation.
J7337_000998 [CDC14] activates J7337_010648 [CDH1] and J7337_007020 [SWI5] by dephosphorylation.

[Genes]
CDC2_1 (J7337_008483): Cell division control protein 2 [K04563; EC 2.7.11.22]
CDC2_2 (J7337_013404): Cell division control protein 2 [K04563; EC 2.7.11.22]
J7337_006018: hypothetical protein [K06647]
J7337_000856: hypothetical protein [K02213]
J7337_000560: hypothetical protein [K02603]
J7337_006791: hypothetical protein [K02604]
J7337_000681: hypothetical protein [K02605]
J7337_004587: hypothetical protein [K02606]
J7337_000417: hypothetical protein [K02608]
MCM2 (J7337_005168): MCM DNA helicase complex subunit [K02540; EC 5.6.2.3]
J7337_010663: hypothetical protein [K02541; EC 5.6.2.3]
J7337_001035: hypothetical protein [K02212; EC 5.6.2.3]
MCM5 (J7337_002544): minichromosome maintenance protein 5 [K02209; EC 5.6.2.3]
J7337_005311: hypothetical protein [K02542; EC 5.6.2.3]
J7337_002883: DNA replication licensing factor MCM7 [K02210; EC 5.6.2.3]
J7337_010800: hypothetical protein [K02214; EC 2.7.11.1]
J7337_003805: hypothetical protein [K02309]
J7337_004151: hypothetical protein [K06628]
J7337_008318: hypothetical protein [K12412]
J7337_007097: hypothetical protein [K04371; EC 2.7.11.24]
J7337_006743: hypothetical protein [K03348]
J7337_000838: hypothetical protein [K03349]
J7337_009654: hypothetical protein [K03350]
J7337_009710: hypothetical protein [K03351]
J7337_008829: hypothetical protein [K03352]
J7337_006760: hypothetical protein [K03353]
J7337_002548: hypothetical protein [K03355]
J7337_009887: hypothetical protein [K03357]
J7337_001433: hypothetical protein [K03363]
SCON3 (J7337_002685): E3 ubiquitin ligase complex SCF subunit scon-3 [K03094]
J7337_004175: hypothetical protein [K03347]
RBX1 (J7337_005231): RING-box protein 1 [K03868; EC 2.3.2.32]
J7337_010441: hypothetical protein [K03360]
J7337_007262: hypothetical protein [K03361]
J7337_009694: hypothetical protein [K03361]
J7337_008482: hypothetical protein [K06656]
PHO85 (J7337_009759): negative regulator of the PHO system [K06655; EC 2.7.11.22]
NUC2 (J7337_000338): anaphase-promoting complex subunit Apc3 [K06653]
J7337_000756: hypothetical protein [K08866; EC 2.7.12.1]
J7337_009381: hypothetical protein [K06679]
J7337_005147: hypothetical protein [K02537]
J7337_000548: hypothetical protein [K02178; EC 2.7.11.1]
J7337_004598: hypothetical protein [K02180]
J7337_007157: hypothetical protein [K02307]
J7337_000394: hypothetical protein [K02216; EC 2.7.11.1]
J7337_009642: hypothetical protein [K02365; EC 3.4.22.49]
PAB1 (J7337_000523): Protein phosphatase PP2A regulatory subunit B [K04354]
PPH1 (J7337_004360): Serine/threonine-protein phosphatase PP2A catalytic subunit [K04382; EC 3.1.3.16]
J7337_009717: hypothetical protein [K03456]
J7337_000820: hypothetical protein [K02179]
SPG1 (J7337_009286): septum-promoting GTP-binding protein 1 [K06682]
J7337_008382: hypothetical protein [K06684; EC 2.7.11.-]
MOB11 (J7337_001243): Maintenance of ploidy protein mob1 [K06685]
J7337_000998: hypothetical protein [K06639; EC 3.1.3.16, 3.1.3.48]
J7337_007020: hypothetical protein [K09202]
J7337_010648: hypothetical protein [K03364]
J7337_000602: hypothetical protein [K23469]
J7337_000952: hypothetical protein [K02555; EC 3.1.3.48]
SUC1 (J7337_003593): transcription factor [K02219]
J7337_005894: hypothetical protein [K03114; EC 2.7.11.1]
SCON2 (J7337_002227): E3 ubiquitin ligase complex SCF subunit scon-2 [K10259]
J7337_005730: hypothetical protein [K18669; EC 2.7.12.1]
J7337_009823: hypothetical protein [K02516; EC 2.1.1.320]
J7337_001625: hypothetical protein [K02830; EC 3.1.11.2]
J7337_000913: hypothetical protein [K06662]
J7337_005571: hypothetical protein [K11272]
J7337_002900: hypothetical protein [K06641; EC 2.7.11.1]
J7337_003112: hypothetical protein [K09173]
J7337_006994: hypothetical protein [K06665]
RCO1 (J7337_005221): transcriptional regulatory protein rco1 [K06666]
J7337_010646: hypothetical protein [K06636]
J7337_002522: hypothetical protein [K06669]
J7337_001030: hypothetical protein [K06670]
J7337_002920: hypothetical protein [K06671]
J7337_004404: hypothetical protein [K06672]
J7337_004682: hypothetical protein [K06674]
J7337_010036: hypothetical protein [K06675]
J7337_002894: hypothetical protein [K06676]
J7337_010801: hypothetical protein [K06677]
J7337_005211: hypothetical protein [K06678]
